Organism: Lonicera japonica
Source: MapMan bin assignment (PLAZA 5.0)

Subunit (2):
Lj2A607T36 Lj7A357T25

Subunit beta (2):
Lj9A731G44, Lj9C735G12

MapMan bin: Amino acid metabolism > degradation > branched-chain amino acid > branched-chain alpha-keto acid dehydrogenase complex > E1 2-oxoisovalerate dehydrogenase subcomplex
Identifier: 4.2.7.2.1
Parent bin: Amino acid metabolism > degradation > branched-chain amino acid > branched-chain alpha-keto acid dehydrogenase complex
Child terms with annotated genes: Amino acid metabolism > degradation > branched-chain amino acid > branched-chain alpha-keto acid dehydrogenase complex > E1 2-oxoisovalerate dehydrogenase subcomplex > subunit alpha (2); Amino acid metabolism > degradation > branched-chain amino acid > branched-chain alpha-keto acid dehydrogenase complex > E1 2-oxoisovalerate dehydrogenase subcomplex > subunit beta (2)
